Organism: Paenibacillus thalictri. Proteins placed by automatic annotation (unreviewed entries).

Sub-pathway: 2-amino-4-hydroxy-6-hydroxymethyl-7,8-dihydropteridine diphosphate from 7,8-dihydroneopterin triphosphate
Step 3 of 4: dihydroneopterin aldolase (EC 4.1.2.25). Genes: folB (EYB31_37415, A0A4Q9DD90)
  7,8-dihydroneopterin = 6-hydroxymethyl-7,8-dihydropterin + glycolaldehyde [RHEA:10540]
Step 4 of 4: 2-amino-4-hydroxy-6-hydroxymethyldihydropteridine diphosphokinase (EC 2.7.6.3). Genes: folK (EYB31_37420, A0A4Q9DEV9)
  6-hydroxymethyl-7,8-dihydropterin + ATP = (7,8-dihydropterin-6-yl)methyl diphosphate + AMP + H(+) [RHEA:11412]

Sub-pathway: 7,8-dihydrofolate from 2-amino-4-hydroxy-6-hydroxymethyl-7,8-dihydropteridine diphosphate and 4-aminobenzoate
Step 1 of 2: dihydropteroate synthase (EC 2.5.1.15). Genes: folP (EYB31_37410, A0A4Q9DFE8)
  (7,8-dihydropterin-6-yl)methyl diphosphate + 4-aminobenzoate = 7,8-dihydropteroate + diphosphate [RHEA:19949]

Sub-pathway: 5,6,7,8-tetrahydrofolate from 7,8-dihydrofolate
Step 1 of 1: dihydrofolate reductase (EC 1.5.1.3). Genes: EYB31_31315 (A0A4Q9DJB9)
  (6S)-5,6,7,8-tetrahydrofolate + NADP(+) = 7,8-dihydrofolate + NADPH + H(+) [RHEA:15009]

Pathway: tetrahydrofolate biosynthesis (cofactor biosynthesis) in Paenibacillus thalictri.
